Organism: Kangiella geojedonensis. Proteins placed by automatic annotation (unreviewed entries).

Sub-pathway: heme O from protoheme
Step 1 of 1: heme o synthase (EC 2.5.1.141). Genes: cyoE (TQ33_0246, A0A0F6TPH0)
  heme b + (2E,6E)-farnesyl diphosphate + H2O = Fe(II)-heme o + diphosphate [RHEA:28070]

Pathway: heme O biosynthesis (porphyrin-containing compound metabolism) in Kangiella geojedonensis.
